Pathway: Carbapenem biosynthesis - Cronobacter condimenti
KEGG pathway ccon00332
Organism: Cronobacter condimenti (Prokaryotes > Bacteria > Enterobacteria > Cronobacter)
The steps and any description are KEGG's general ones. This genome's genes are matched to them by orthology.
Class: Metabolism > Biosynthesis of other secondary metabolites

Reactions:
- L-Glutamate => L-Glutamyl 5-phosphate. ATP + L-Glutamate <=> ADP + L-Glutamyl 5-phosphate (R00239, EC 2.7.2.11). Catalysed by glutamate 5-kinase: AFK62_04325.
- L-Glutamyl 5-phosphate => L-Glutamate 5-semialdehyde. L-Glutamate 5-semialdehyde + Orthophosphate + NADP+ <=> L-Glutamyl 5-phosphate + NADPH + H+ (R03313, EC 1.2.1.41). Catalysed by glutamate-5-semialdehyde dehydrogenase: AFK62_04330.
